NAD(+) biosynthesis in Desulfohalobium retbaense DSM 5692

Class: Cofactor biosynthesis. Proteins placed by automatic annotation (unreviewed entries).

Sub-pathway: deamido-NAD(+) from nicotinate D-ribonucleotide
Step 1 of 1: nicotinate-nucleotide adenylyltransferase (EC 2.7.7.18). Genes: nadD (Dret_0782, C8X0X7)
  nicotinate beta-D-ribonucleotide + ATP + H(+) = deamido-NAD(+) + diphosphate [RHEA:22860]

Sub-pathway: NAD(+) from deamido-NAD(+) (L-Gln route)
Step 1 of 1: NAD(+) synthase (glutamine-hydrolyzing) (EC 6.3.5.1). Genes: nadE (Dret_0426, C8X098)
  deamido-NAD(+) + L-glutamine + ATP + H2O = L-glutamate + AMP + diphosphate + NAD(+) + H(+) [RHEA:24384]

Sub-pathway: iminoaspartate from L-aspartate (oxidase route)
Step 1 of 1: L-aspartate oxidase (EC 1.4.3.16). Genes: Dret_1373 (C8X2L4)
  L-aspartate + O2 = iminosuccinate + H2O2 [RHEA:25876]

Not placed at a step:
Other members. Genes: Dret_1371 (C8X2L2), Dret_1372 (C8X2L3)
